Organism: Enterococcus columbae DSM 7374 = ATCC 51263. Proteins placed by automatic annotation (unreviewed entries).

Member: galactokinase (EC 2.7.1.6). Genes: galK (I568_00263, S1NPE5)
  alpha-D-galactose + ATP = alpha-D-galactose 1-phosphate + ADP + H(+) [RHEA:13553]
Member: UDP-glucose--hexose-1-phosphate uridylyltransferase (EC 2.7.7.12). Genes: galT (I568_00265, S0KC52)
  alpha-D-galactose 1-phosphate + UDP-alpha-D-glucose = alpha-D-glucose 1-phosphate + UDP-alpha-D-galactose [RHEA:13989]
Member: UDP-glucose 4-epimerase (EC 5.1.3.2). Genes: I568_00264 (S0KN85)
  UDP-alpha-D-glucose = UDP-alpha-D-galactose [RHEA:22168]

Pathway: galactose metabolism (carbohydrate metabolism) in Enterococcus columbae DSM 7374 = ATCC 51263.
